D3ZCS3
Organism: Rattus norvegicus (translated from human by orthology)
Evidence: text mining, prediction, high-throughput screens or automatic expansion of pathway diagrams; not curated as such by hand
Identifier: D3ZCS3

Text-mined or predicted regulation:
Transcription factors without a cited paper, each regulates transcription of D3ZCS3: Hnf4a [PAZAR, DoRothEA confidence D]; Znf740 [JASPAR, ReMap, DoRothEA confidence C]